Streptomyces lividans TK24 (jmcamza/biotech-strains-gems): Alternate Carbon Metabolism
Organism: Streptomyces lividans TK24
116 reactions and 125 genes.
The model file names no subsystems; reactions are grouped by the subsystem or pathway that their identifiers have in BiGG, VMH, KEGG or MetaCyc, so a group may be only a fragment of its pathway.

1. S-Propane-1,2-diol facilitated transport (12PPDt)
   (S)-Propane-1,2-diol [extracellular space] <=> (S)-Propane-1,2-diol [cytosol]
   Genes: WP_003974906.1

2. 2hh24dd hydratase (2HH24DDH1)
   H2O + 2-Hydroxyhepta-2-4-dienedioate => 2,4-Dihydroxyhept-2-enedioate  (cytosol)
   Genes: WP_003977058.1

3. 2,4-dihydroxyhept-2-ene-1,7-dioic acid aldolase (DHEDAA), EC 4.1.2.52
   2,4-Dihydroxyhept-2-enedioate => Pyruvate + Succinic semialdehyde  (cytosol)

4. Methylisocitrate lyase (MCITL2), EC 4.1.3.30
   Methylisocitrate <=> Pyruvate + Succinate  (cytosol)
   Genes: WP_003972779.1 or WP_003974139.1

5. 3-oxoacid CoA-transferase (Succinyl-CoA: 3-methylbutanoate) (OCOAT2r)
   Succinyl-CoA + 3-Methylbutanoic acid <=> Succinate + Isovaleryl-CoA  (cytosol)

6. 3-hydroxycinnamate hydroxylase (3HCINNMH), EC 1.14.13.127
   3-hydroxycinnamic acid + H+ + NADH + O2 => 2,3-dihydroxicinnamic acid + H2O + NAD+  (cytosol)
   Genes: WP_003971518.1

7. 2,3-dihydroxycinnamate 1,2-dioxygenase (DHCINDO), EC 1.13.11.16
   2,3-dihydroxicinnamic acid + O2 => H+ + 2-hydroxy-6-ketononatrienedioate  (cytosol)

8. 2-hydroxy-6-ketononotrienedioate hydrolase (HKNTDH), EC 3.7.1.14
   H2O + 2-hydroxy-6-ketononatrienedioate => Fumarate + H+ + 2-Oxopent-4-enoate  (cytosol)
   Genes: WP_003971704.1 or WP_003975922.1

9. 2-oxopent-4-enoate hydratase (OP4ENH), EC 4.2.1.80
   H2O + 2-Oxopent-4-enoate => 4-Hydroxy-2-oxopentanoate  (cytosol)

10. 4-hydroxy-2-oxopentanoate aldolase (HOPNTAL), EC 4.1.3.39
   4-Hydroxy-2-oxopentanoate => Acetaldehyde + Pyruvate  (cytosol)

11. Aldehyde dehydrogenase (acetaldehyde, NAD) (ALDD2x), EC 1.2.1.5
   Acetaldehyde + H2O + NAD+ => Acetate + 2 H+ + NADH  (cytosol)
   Genes: WP_003972205.1 or WP_003972391.1 or WP_003972537.1 or WP_003974060.1 or WP_003975413.1 or WP_003977657.1

12. Aldehyde dehydrogenase (acetaldehyde, NADP) (ALDD2y), EC 1.2.1.5
   Acetaldehyde + H2O + NADP+ => Acetate + 2 H+ + NADPH  (cytosol)
   Genes: WP_003977657.1

13. 3-(3-hydroxy-phenyl)propionate hydroxylase (3HPPPNH), EC 1.14.13.127
   3-(3-hydroxy-phenyl)propionate + H+ + NADH + O2 => 3-(2,3-Dihydroxyphenyl)propanoate + H2O + NAD+  (cytosol)
   Genes: WP_003971518.1

14. 2,3-dihydroxypheylpropionate 1,2-dioxygenase (HPPPNDO), EC 1.13.11.16
   3-(2,3-Dihydroxyphenyl)propanoate + O2 => H+ + 2-Hydroxy-6-oxonona-2,4-diene-1,9-dioate  (cytosol)

15. 2-hydroxy-6-ketonona-2,4-dienedioic acid hydrolase (HKNDDH), EC 3.7.1.14
   H2O + 2-Hydroxy-6-oxonona-2,4-diene-1,9-dioate => H+ + 2-Oxopent-4-enoate + Succinate  (cytosol)
   Genes: WP_003971704.1 or WP_003975922.1

16. 5-dehydro-D-gluconate reductase (5DGLCNR), EC 1.1.1.69
   5-Dehydro-D-gluconate + H+ + NADPH <=> D-Gluconate + NADP+  (cytosol)
   Genes: WP_003977144.1

17. Gluconokinase (GNK), EC 2.7.1.12
   ATP + D-Gluconate => 6-Phospho-D-gluconate + ADP + H+  (cytosol)
   Genes: WP_003977146.1

18. Arabinose-5-phosphate isomerase (A5PISO), EC 5.3.1.13
   D-Ribulose 5-phosphate <=> D-Arabinose 5-phosphate  (cytosol)

19. Alpha-amylase (periplasm) (AAMYLpp)
   1,4-alpha-D-glucan => Maltohexaose  (periplasm)
   Genes: WP_003972125.1

20. Arbutin 6-phosphate glucohydrolase (AB6PGH), EC 3.2.1.86
   Arbutin 6-phosphate + H2O => D-Glucose 6-phosphate + Hydroquinone  (cytosol)
   Genes: WP_003976140.1 or WP_016326173.1

21. Phosphoglucomutase (PGMT), EC 5.4.2.5
   D-Glucose 1-phosphate <=> D-Glucose 6-phosphate  (cytosol)
   Genes: WP_003971701.1 or WP_003975504.1 or WP_003978070.1 or WP_079021353.1

22. Alpha,alpha-trehalose-phosphate synthase (UDP-forming) (TRE6PS), EC 2.4.1.15
   D-Glucose 6-phosphate + UDPglucose => H+ + Alpha,alpha'-Trehalose 6-phosphate + UDP  (cytosol)
   Genes: WP_038534557.1

23. Trehalose-6-phosphate hydrolase (TRE6PH), EC 3.2.1.93
   H2O + Alpha,alpha'-Trehalose 6-phosphate => D-Glucose 6-phosphate + D-Glucose  (cytosol)
   Genes: WP_037666009.1

24. Xylose isomerase (XYLI2), EC 5.3.1.5
   D-Glucose <=> D-Fructose  (cytosol)
   Genes: WP_003977662.1

25. Hexokinase (D-fructose:ATP) (HEX7), EC 2.7.1.4
   ATP + D-Fructose => ADP + D-Fructose 6-phosphate + H+  (cytosol)
   Genes: WP_003976847.1 or WP_003976862.1 or WP_003977378.1

26. Mannose-6-phosphate isomerase (MAN6PI), EC 5.3.1.8
   D-Mannose 6-phosphate <=> D-Fructose 6-phosphate  (cytosol)
   Genes: WP_003974737.1 or WP_003975786.1 or WP_003978474.1

27. Trehalose-phosphatase (TRE6PP), EC 3.1.3.12
   H2O + Alpha,alpha'-Trehalose 6-phosphate => Phosphate + Trehalose  (cytosol)
   Genes: WP_003974686.1

28. Maltose trehalose isomerase (MTI), EC 5.4.99.16
   Trehalose <=> Maltose  (cytosol)
   Genes: WP_003971807.1 or WP_011031593.1

29. Amylomaltase (maltotriose) (AMALT1), EC 2.4.1.25
   Maltose + Maltotriose => D-Glucose + Maltotetraose  (cytosol)
   Genes: WP_003976152.1

30. Amylomaltase (maltotetraose) (AMALT2), EC 2.4.1.25
   Maltose + Maltotetraose => D-Glucose + Maltopentaose  (cytosol)
   Genes: WP_003976152.1

31. Amylomaltase (maltopentaose) (AMALT3), EC 2.4.1.25
   Maltose + Maltopentaose => D-Glucose + Maltohexaose  (cytosol)
   Genes: WP_003976152.1

32. Amylomaltase (maltohexaose) (AMALT4), EC 2.4.1.25
   Maltose + Maltohexaose => D-Glucose + Maltoheptaose  (cytosol)
   Genes: WP_003976152.1

33. Maltodextrin glucosidase (maltoheptaose) (MLTG5), EC 3.2.1.20
   H2O + Maltoheptaose => D-Glucose + Maltohexaose  (cytosol)
   Genes: WP_016325619.1

34. Maltodextrin glucosidase (maltohexaose) (MLTG4), EC 3.2.1.20
   H2O + Maltohexaose => D-Glucose + Maltopentaose  (cytosol)
   Genes: WP_016325619.1

35. Maltodextrin glucosidase (maltopentaose) (MLTG3), EC 3.2.1.74
   H2O + Maltopentaose => D-Glucose + Maltotetraose  (cytosol)
   Genes: WP_016325619.1

36. Maltodextrin glucosidase (maltotetraose) (MLTG2)
   H2O + Maltotetraose => D-Glucose + Maltotriose  (cytosol)
   Genes: WP_016325619.1

37. Maltodextrin glucosidase (maltotriose) (MLTG1), EC 3.2.1.20
   H2O + Maltotriose => D-Glucose + Maltose  (cytosol)
   Genes: WP_016325619.1

38. N-acetylmuramate 6-phosphate hydrolase (ACM6PH), EC 4.2.1.126
   N-acetylmuramate 6-phosphate + H2O => N-Acetyl-D-glucosamine 6-phosphate + D-Lactate  (cytosol)
   Genes: WP_003974667.1

39. N-acetylglucosamine-6-phosphate deacetylase (AGDC), EC 3.5.1.25
   N-Acetyl-D-glucosamine 6-phosphate + H2O => Acetate + D-Glucosamine 6-phosphate  (cytosol)
   Genes: WP_003974690.1

40. Glucosamine-6-phosphate deaminase (G6PDA), EC 3.5.99.6
   D-Glucosamine 6-phosphate + H2O => D-Fructose 6-phosphate + Ammonium  (cytosol)
   Genes: WP_003973735.1

41. N-acetylmannosamine 6-phosphate epimerase (AMANAPEr), EC 5.1.3.9
   N-Acetyl-D-mannosamine 6-phosphate <=> N-Acetyl-D-glucosamine 6-phosphate  (cytosol)

42. N-Acetylneuraminate lyase (ACNML), EC 4.1.3.3
   N-Acetylneuraminate => N-Acetyl-D-mannosamine + Pyruvate  (cytosol)

43. N-acetyl-D-mannosamine kinase (AMANK), EC 2.7.1.60
   N-Acetyl-D-mannosamine + ATP => N-Acetyl-D-mannosamine 6-phosphate + ADP + H+  (cytosol)

44. Alcohol dehydrogenase (methanol) (ALCD1), EC 1.1.1.244
   Methanol + NAD+ <=> Formaldehyde + H+ + NADH  (cytosol)
   Genes: WP_003978486.1

45. Alcohol dehydrogenase (glycerol) (ALCD19), EC 1.1.1.72
   D-Glyceraldehyde + H+ + NADH <=> Glycerol + NAD+  (cytosol)
   Genes: WP_003977120.1

46. Glycerol kinase (GLYK), EC 2.7.1.30
   ATP + Glycerol => ADP + Glycerol 3-phosphate + H+  (cytosol)
   Genes: WP_003972140.1 or WP_003978354.1

47. Glycerol-3-phosphatase (G3PT), EC 3.1.3.21
   Glycerol 3-phosphate + H2O => Glycerol + Phosphate  (cytosol)
   Genes: WP_016325823.1

48. Aldehyde dehydrogenase (phenylacetaldehyde, NAD) (ALDD19xr), EC 1.2.1.5
   H2O + NAD+ + Phenylacetaldehyde <=> 2 H+ + NADH + Phenylacetic acid  (cytosol)
   Genes: WP_003972537.1 or WP_079028319.1

49. Phenylacetate-CoA ligase (PACCOAL), EC 6.2.1.30
   ATP + CoA + Phenylacetic acid => AMP + Phenylacetyl-CoA + Diphosphate  (cytosol)
   Genes: WP_003971673.1

50. Ring 1,2-phenylacetyl-CoA epoxidase (NADPH) (PACCOAE)
   H+ + NADPH + O2 + Phenylacetyl-CoA => H2O + NADP+ + Ring 1,2-epoxyphenylacetyl-CoA  (cytosol)
   Genes: WP_003971667.1 and WP_003971668.1 and WP_003971669.1 and WP_003971670.1 and WP_003971671.1

51. Ring 1,2-epoxyphenylacetyl-CoA isomerase (oxepin-CoA forming) (REPHACCOAI)
   Ring 1,2-epoxyphenylacetyl-CoA <=> 2-oxepin-2(3H)-ylideneacetyl-CoA  (cytosol)
   Genes: WP_016327208.1

52. Oxepin-CoA hydrolase/ 3-oxo-5,6-dehydrosuberyl-CoA semialdehyde dehydrogenase (NADP+) (OXCOAHDH)
   2-oxepin-2(3H)-ylideneacetyl-CoA + 2 H2O + NADP+ => 3-oxo-5,6-dehydrosuberyl-CoA + 2 H+ + NADPH  (cytosol)
   Genes: WP_003972508.1

53. 3-oxo-5,6-dehydrosuberyl-CoA thiolase (OXDHCOAT), EC 2.3.1.223
   3-oxo-5,6-dehydrosuberyl-CoA + CoA => 2,3-dehydroadipyl-CoA + Acetyl-CoA  (cytosol)
   Genes: (WP_003972178.1 and WP_016327208.1) or (WP_003972294.1 and WP_016327208.1)

54. 2,3-dehydroadipyl-CoA hydratase (DHACOAH), EC 4.2.1.17
   2,3-dehydroadipyl-CoA + H2O <=> (3S)-3-Hydroxyadipyl-CoA  (cytosol)
   Genes: WP_003972897.1 or WP_003978502.1

55. 3-hydroxyadipyl-CoA dehydrogenase (NAD+) (HADPCOADH3), EC 1.1.1.35
   (3S)-3-Hydroxyadipyl-CoA + NAD+ <=> H+ + NADH + 3-Oxoadipyl-CoA  (cytosol)

56. Aldehyde dehydrogenase (propanal, NADP) (ALDD3y)
   H2O + NADP+ + Propanal => 2 H+ + NADPH + Propionate (n-C3:0)  (cytosol)
   Genes: WP_003977657.1

57. Acetate-CoA ligase (ADP-forming) (ACCOAL), EC 6.2.1.13
   ATP + CoA + Propionate (n-C3:0) => ADP + Phosphate + Propanoyl-CoA  (cytosol)
   Genes: WP_003977432.1

58. 2-methylcitrate synthase (MCITS), EC 2.3.3.5
   H2O + Oxaloacetate + Propanoyl-CoA => 2-Methylcitrate + CoA + H+  (cytosol)
   Genes: WP_003973189.1

59. 2-methylcitrate dehydratase (MCITD), EC 4.2.1.79
   2-Methylcitrate => Cis-2-Methylaconitate + H2O  (cytosol)

60. 2-methylisocitrate dehydratase (MICITDr), EC 4.2.1.99
   Cis-2-Methylaconitate + H2O <=> Methylisocitrate  (cytosol)
   Genes: WP_011030535.1

61. Phosphate acetyltransferase (PTA2), EC 2.3.1.8
   Phosphate + Propanoyl-CoA => CoA + Propanoyl phosphate  (cytosol)

62. Propionate kinase (PPAKr), EC 2.7.2.15
   ADP + Propanoyl phosphate <=> ATP + Propionate (n-C3:0)  (cytosol)
   Genes: WP_003973574.1 or WP_003974686.1

63. Aldehyde dehydrogenase (butanal, NAD) (ALDD4)
   Butanal + H2O + NAD+ => Butyrate (n-C4:0) + 2 H+ + NADH  (cytosol)
   Genes: WP_003974060.1 or WP_003975413.1

64. Allantoate amidohydrolase (ALLTAMH), EC 3.5.3.9
   Allantoate + 2 H+ + 2 H2O => CO2 + 2 Ammonium + (-)-Ureidoglycolate  (cytosol)
   Genes: WP_003975739.1

65. Arginine deiminase (ARGDr), EC 3.5.3.6
   L-Arginine + H2O => L-Citrulline + Ammonium  (cytosol)
   Genes: WP_003973047.1 or WP_003977609.1 or WP_003978248.1

66. L-ascorbate 6-phosphate lactonase (ASCBPL), EC 3.1.1.-
   L-ascorbate-6-phosphate + H2O => 3-keto-L-gulonate-6-phosphate + H+  (cytosol)
   Genes: WP_079021296.1

67. 3-keto-L-gulonate 6-phosphate decarboxylase (KG6PDC), EC 4.1.1.85
   3-keto-L-gulonate-6-phosphate + H+ => CO2 + L-Xylulose 5-phosphate  (cytosol)

68. L-xylulose 5-phosphate 3-epimerase (X5PL3E), EC 5.1.3.22
   L-Xylulose 5-phosphate => L-Ribulose 5-phosphate  (cytosol)
   Genes: WP_038534243.1

69. L-ribulose-phosphate 4-epimerase (RBP4E), EC 5.1.3.4
   L-Ribulose 5-phosphate <=> D-Xylulose 5-phosphate  (cytosol)
   Genes: WP_003974185.1

70. 6-phospho-beta-glucosidase (BGLA1)
   H2O + 6pgg c => D-Glucose 6-phosphate + D-Glucose  (cytosol)
   Genes: WP_003976140.1 or WP_016326173.1

71. 3,5-cyclic-nucleotide phosphodiesterase (CDGUNPD)
   H2O + Cyclic diguanosine monophosphate => H+ + 5-Phosphoguanylyl(3->5)guanosine  (cytosol)
   Genes: WP_003973275.1 or WP_003973754.1 or WP_003974995.1 or WP_003975983.1 or WP_003977931.1 or WP_003993508.1

72. Cytidine hydrolase (CYTDH), EC 3.2.2.8
   Cytidine + H2O => Cytosine + D-Ribose  (cytosol)
   Genes: WP_003975162.1

73. Ribokinase (RBK), EC 2.7.1.15
   ATP + D-Ribose => ADP + H+ + Alpha-D-Ribose 5-phosphate  (cytosol)
   Genes: WP_003976052.1 or WP_011028415.1

74. 2-dehydro-3-deoxygluconokinase (DDGLK), EC 2.7.1.45
   2-Dehydro-3-deoxy-D-gluconate + ATP => 2-Dehydro-3-deoxy-D-gluconate 6-phosphate + ADP + H+  (cytosol)
   Genes: WP_003973989.1

75. Deoxyribokinase (DRBK), EC 2.7.1.15
   ATP + Deoxyribose => 2-Deoxy-D-ribose 5-phosphate + ADP + H+  (cytosol)
   Genes: WP_003976052.1

76. Deoxyribose-phosphate aldolase (DRPA), EC 4.1.2.4
   2-Deoxy-D-ribose 5-phosphate => Acetaldehyde + Glyceraldehyde 3-phosphate  (cytosol)
   Genes: WP_003974059.1

77. Tagatose-bisphosphate aldolase (TGBPA), EC 4.1.2.40
   D-Tagatose 1,6-biphosphate <=> Dihydroxyacetone phosphate + Glyceraldehyde 3-phosphate  (cytosol)
   Genes: WP_003973168.1 and WP_003973172.1

78. Rhamnulose-1-phosphate aldolase (RMPA), EC 4.1.2.19
   L-Rhamnulose 1-phosphate <=> Dihydroxyacetone phosphate + L-Lactaldehyde  (cytosol)

79. Lactaldehyde dehydrogenase (LCADi), EC 1.2.1.22
   H2O + L-Lactaldehyde + NAD+ => 2 H+ + L-Lactate + NADH  (cytosol)
   Genes: WP_003972391.1 or WP_003972537.1 or WP_003974060.1 or WP_003975413.1 or WP_003977120.1 or WP_003977657.1

80. D(-)-tartrate dehydratase (DTARTD), EC 4.2.1.81
   D-tartrate => H2O + Oxaloacetate  (cytosol)
   Genes: WP_003973933.1

81. Fatty acid oxidation (Butanoyl-CoA ) (FAO4)
   Butanoyl-CoA + FAD + H2O + NAD+ => Acetoacetyl-CoA + FADH2 + H+ + NADH  (cytosol)

82. Formyl-CoA Transferase (FORCT), EC 2.8.3.16
   Formyl-CoA + Oxalate <=> Formate + Oxalyl-CoA  (cytosol)
   Genes: WP_003972395.1

83. Fructose-1-phosphate kinase (FRUK), EC 2.7.1.56
   ATP + D-Fructose 1-phosphate => ADP + D-Fructose 1,6-bisphosphate + H+  (cytosol)
   Genes: WP_003975620.1 or WP_038535625.1

84. A-galactosidase (melibiose) (GALS3), EC 3.2.1.22
   H2O + Melibiose => D-Galactose + D-Glucose  (cytosol)
   Genes: WP_003978322.1 or WP_003978591.1 or WP_016325619.1

85. Galactokinase (GALKr), EC 2.7.1.6
   ATP + D-Galactose <=> ADP + Alpha-D-Galactose 1-phosphate + H+  (cytosol)
   Genes: WP_003975677.1

86. Glucarate dehydratase (GLCRD), EC 4.2.1.40
   D-Glucarate => 5-Dehydro-4-deoxy-D-glucarate + H2O  (cytosol)
   Genes: WP_003976261.1

87. 5-dehydro-4-deoxyglucarate aldolase (GLCRAL), EC 4.1.2.20
   5-Dehydro-4-deoxy-D-glucarate => 2-Hydroxy-3-oxopropanoate + Pyruvate  (cytosol)

88. Hydroxypyruvate isomerase (HPYRI), EC 5.3.1.22
   Hydroxypyruvate <=> 2-Hydroxy-3-oxopropanoate  (cytosol)
   Genes: WP_003972721.1

89. Tartronate semialdehyde reductase (TRSARr), EC 1.1.1.60
   2-Hydroxy-3-oxopropanoate + H+ + NADH <=> (R)-Glycerate + NAD+  (cytosol)
   Genes: WP_003972722.1

90. Galactitol-1-phosphate dehydrogenase (GLTPD), EC 1.1.1.251, 1.1.1.
   Galactitol 1-phosphate + NAD+ <=> H+ + NADH + D-Tagatose 6-phosphate  (cytosol)
   Genes: WP_003976918.1 or WP_003978698.1

91. Phosphofructokinase (PFK_2), EC 2.7.1.56
   ATP + D-Tagatose 6-phosphate => ADP + H+ + D-Tagatose 1,6-biphosphate  (cytosol)
   Genes: WP_038535625.1 or (WP_003973168.1 and WP_003973172.1)

92. Hydroxypyruvate reductase (NADH) (HPYRRx), EC 1.1.1.81
   H+ + Hydroxypyruvate + NADH => (R)-Glycerate + NAD+  (cytosol)
   Genes: WP_003976697.1 or WP_016325076.1 or WP_016326258.1

93. L-idonate 5-dehydrogenase (IDOND), EC 1.1.1.366
   5-Dehydro-D-gluconate + H+ + NADH <=> L-Idonate + NAD+  (cytosol)
   Genes: WP_016325868.1

94. L-indonate 5-dehydrogenase (NADP) (IDOND2), EC 1.1.1.264
   5-Dehydro-D-gluconate + H+ + NADPH => L-Idonate + NADP+  (cytosol)
   Genes: WP_016325868.1

95. Ketoinositol reductase (INOSR)
   Myo-Inositol + NADP+ <=> H+ + NADPH + 2-Inosose  (cytosol)
   Genes: WP_038535242.1 or WP_079021092.1

96. B-galactosidase (LACZ), EC 3.2.1.23
   H2O + Lactose => D-Galactose + D-Glucose  (cytosol)
   Genes: WP_003972521.1 or WP_003977768.1 or WP_016327393.1

97. B-galactosidase (LACZpp), EC 3.2.1.23
   H2O + Lactose => D-Galactose + D-Glucose  (periplasm)

98. Methylmalonyl-CoA mutase (MMM)
   Succinyl-CoA => (S)-Methylmalonyl-CoA  (cytosol)
   Genes: WP_003972506.1

99. Methylmalonyl-CoA epimerase (MME), EC 5.1.99.1
   (R)-Methylmalonyl-CoA <=> (S)-Methylmalonyl-CoA  (cytosol)
   Genes: WP_003972266.1 or WP_003973598.1

100. Methylmalonyl-CoA mutase (MMM2), EC 5.4.99.2
   Succinyl-CoA => (R)-Methylmalonyl-CoA  (cytosol)
   Genes: WP_003972506.1 or WP_003977415.1 or (WP_003974103.1 and WP_003974171.1)

101. Phosphoglycolate phosphatase (PGLYCP), EC 3.1.3.18
   2-Phosphoglycolate + H2O => Glycolate + Phosphate  (cytosol)
   Genes: WP_003974780.1 or WP_016327525.1 or WP_079021353.1

102. Glycolate oxidase (GLYCTO2)
   Glycolate + Ubiquinone-8 => Glyoxylate + Ubiquinol-8  (cytosol)
   Genes: WP_016326342.1

103. Glycolate oxidase (GLYCTO3)
   Glycolate + Menaquinone 8 => Glyoxylate + Menaquinol 8  (cytosol)
   Genes: WP_016326342.1

104. Glycolate oxidase (GLYCTO4)
   2-Demethylmenaquinone 8 + Glycolate => 2-Demethylmenaquinol 8 + Glyoxylate  (cytosol)
   Genes: WP_016326342.1

105. Phosphomannomutase (PMANM), EC 5.4.2.8
   D-Mannose 1-phosphate <=> D-Mannose 6-phosphate  (cytosol)
   Genes: WP_003974237.1 or WP_003975783.1 or WP_003977438.1 or WP_016327121.1

106. Mannose 6-phosphate phosphatase (MN6PP)
   H2O + D-Mannose 6-phosphate => D-Mannose + Phosphate  (cytosol)
   Genes: WP_003977034.1

107. Hexokinase (D-mannose:ATP) (HEX4), EC 2.7.1.7
   ATP + D-Mannose => ADP + H+ + D-Mannose 6-phosphate  (cytosol)
   Genes: WP_003977378.1

108. L-rhamnose isomerase (RMI), EC 5.3.1.14
   L-Rhamnose <=> L-Rhamnulose  (cytosol)
   Genes: WP_003978048.1

109. Rhamnulokinase (RMK), EC 2.7.1.5
   ATP + L-Rhamnulose => ADP + H+ + L-Rhamnulose 1-phosphate  (cytosol)
   Genes: WP_003978046.1

110. Sucrose hydrolyzing enzyme (SUCR), EC 3.2.1.48
   H2O + Sucrose => D-Fructose + D-Glucose  (cytosol)

111. Taurine dioxygenase (TAUDO), EC 1.14.11.17
   2-Oxoglutarate + O2 + Taurine => Aminoacetaldehyde + CO2 + H+ + Sulfite + Succinate  (cytosol)
   Genes: WP_003971638.1

112. UDPglucose 4-epimerase (UDPG4E), EC 5.1.3.2
   UDPglucose <=> UDPgalactose  (cytosol)
   Genes: WP_003973127.1 or WP_003975510.1 or WP_003975676.1 or WP_003978068.1 or WP_030870662.1

113. Uridine hydrolase (URIH), EC 3.2.2.3
   H2O + Uridine => D-Ribose + Uracil  (cytosol)
   Genes: WP_003975162.1

114. 3-methyl-2-oxobutanoate dehydrogenase (ferredoxin) (VOR2b)
   3-Methyl-2-oxobutanoate + CoA + Ferredoxin (oxidized form 4:2) <=> CO2 + H+ + Isobutyryl-CoA + Ferredoxin (reduced form 4:2)  (cytosol)

115. Xylose isomerase (XYLI1), EC 5.3.1.5
   D-Xylose <=> D-Xylulose  (cytosol)
   Genes: WP_003977662.1

116. Xylulokinase (XYLK), EC 2.7.1.17
   ATP + D-Xylulose => ADP + H+ + D-Xylulose 5-phosphate  (cytosol)
   Genes: WP_003977661.1